Type IVB secretion/DNA transfer system in Pseudofrankia inefficax EuI1c

Genome GCF_000166135.1 (Actinomycetota); 1 of 7 orthologous groups present.

- DotG, Type IVB secretion/DNA transfer system protein DotG/IcmE, contains pentapeptide repeats (COG1357): FRAEUI1C_RS21550 (WP_198318614.1, 1567 aa), FRAEUI1C_RS31635 (WP_013427457.1, 219 aa), FRAEUI1C_RS36115 (WP_013423296.1, 377 aa), FRAEUI1C_RS38885 (WP_049806803.1, 2009 aa)
Not found in this genome: DotC (COG6034), DotD (COG6035), DotE (COG6036), DotF (COG6037), DotH (COG6038), DotN (COG6039)
